Organism: Komagataeibacter melaceti. Proteins placed by automatic annotation (unreviewed entries).

Sub-pathway: protein N(6)-(lipoyl)lysine from octanoyl-[acyl-carrier-protein]
Step 1 of 2: lipoyl(octanoyl) transferase (EC 2.3.1.181). Genes: lipB (DY926_05725, A0A371Z2E8)
  octanoyl-[ACP] + L-lysyl-[protein] = N(6)-octanoyl-L-lysyl-[protein] + holo-[ACP] + H(+) [RHEA:17665]
Step 2 of 2: lipoyl synthase (EC 2.8.1.8). Genes: lipA (DY926_05930, A0A371Z1X7)
  [[Fe-S] cluster scaffold protein carrying a second [4Fe-4S](2+) cluster] + N(6)-octanoyl-L-lysyl-[protein] + 2 oxidized [2Fe-2S]-[ferredoxin] + 2 S-adenosyl-L-methionine + 4 H(+) = [[Fe-S] cluster scaffold protein] + N(6)-[(R)-dihydrolipoyl]-L-lysyl-[protein] + 4 Fe(3+) + 2 hydrogen sulfide + 2 5'-deoxyadenosine + 2 L-methionine + 2 reduced [2Fe-2S]-[ferredoxin] [RHEA:16585]

Pathway: protein lipoylation via endogenous pathway (protein modification) in Komagataeibacter melaceti.
